1-deoxy-D-xylulose 5-phosphate biosynthesis in Saccharomonospora marina XMU15

Class: Metabolic intermediate biosynthesis. Proteins placed by automatic annotation (unreviewed entries).

Sub-pathway: 1-deoxy-D-xylulose 5-phosphate from D-glyceraldehyde 3-phosphate and pyruvate
Step 1 of 1: 1-deoxy-D-xylulose-5-phosphate synthase (EC 2.2.1.7). Genes: dxs (SacmaDRAFT_2290, H5WWI6)
  D-glyceraldehyde 3-phosphate + pyruvate + H(+) = 1-deoxy-D-xylulose 5-phosphate + CO2 [RHEA:12605]
